Chromatin organisation > nucleosome remodeling > ISWI chromatin remodeling complexes > ISWI-CDD complex > component DDW
Triticum aestivum, MapMan bin assignment (PLAZA 5.0)

Identifier: 12.4.2.4.2
Parent bin: Chromatin organisation > nucleosome remodeling > ISWI chromatin remodeling complexes > ISWI-CDD complex

Genes assigned to this bin (3):
- LOC123045528 (DDT domain-containing protein DDB_G0282237)
- LOC123053373 (DDT domain-containing protein DDB_G0282237)
- LOC123189281 (DDT domain-containing protein DDB_G0282237)
